A KEGG organism pathway
Organism: Volvox carteri f. nagariensis (Eukaryotes > Plants > Green algae > Chlorophyceae)
The steps and any description are KEGG's general ones. This genome's genes are matched to them by orthology.

## Reaction sequence 1
(1) Phosphoenolpyruvate => Oxaloacetate. Orthophosphate + Oxaloacetate <=> H2O + Phosphoenolpyruvate + CO2 (R00345, EC 4.1.1.31). Catalysed by phosphoenolpyruvate carboxylase: VOLCADRAFT_56464, VOLCADRAFT_59445.
(2) Oxaloacetate <=> (S)-Malate. (S)-Malate + NADP+ <=> Oxaloacetate + NADPH + H+ (R00343, EC 1.1.1.82). Catalysed by malate dehydrogenase (NADP+): VOLCADRAFT_76573.
(3) (S)-Malate <=> Pyruvate + CO2. (S)-Malate + NADP+ <=> Pyruvate + CO2 + NADPH + H+ (R00216, EC 1.1.1.40). Catalysed by malate dehydrogenase (oxaloacetate-decarboxylating)(NADP+): VOLCADRAFT_77886, VOLCADRAFT_78607.
(4) Pyruvate <=> Phosphoenolpyruvate. ATP + Pyruvate + Orthophosphate <=> AMP + Phosphoenolpyruvate + Diphosphate (R00206, EC 2.7.9.1). Catalysed by pyruvate, orthophosphate dikinase: VOLCADRAFT_66258, VOLCADRAFT_74670.

## Reaction sequence 2
(1) Pyruvate + Thiamin diphosphate => 2-(alpha-Hydroxyethyl)thiamine diphosphate. Pyruvate + Thiamin diphosphate <=> 2-(alpha-Hydroxyethyl)thiamine diphosphate + CO2 (R00014, EC 1.2.4.1). Catalysed by pyruvate dehydrogenase E1 component subunit alpha: VOLCADRAFT_104783, VOLCADRAFT_68179; pyruvate dehydrogenase E1 component subunit beta: VOLCADRAFT_108817, VOLCADRAFT_77470, VOLCADRAFT_83989.
(2) 2-(alpha-Hydroxyethyl)thiamine diphosphate + Enzyme N6-(lipoyl)lysine <=> [Dihydrolipoyllysine-residue acetyltransferase] S-acetyldihydrolipoyllysine + Thiamin diphosphate (R03270, EC 1.2.4.1). Catalysed by pyruvate dehydrogenase E1 component subunit alpha: VOLCADRAFT_104783, VOLCADRAFT_68179; pyruvate dehydrogenase E1 component subunit beta: VOLCADRAFT_108817, VOLCADRAFT_77470, VOLCADRAFT_83989.
(3) [Dihydrolipoyllysine-residue acetyltransferase] S-acetyldihydrolipoyllysine <=> Acetyl-CoA + Enzyme N6-(dihydrolipoyl)lysine. Acetyl-CoA + Enzyme N6-(dihydrolipoyl)lysine <=> CoA + [Dihydrolipoyllysine-residue acetyltransferase] S-acetyldihydrolipoyllysine (R02569, EC 2.3.1.12). Catalysed by pyruvate dehydrogenase E2 component (dihydrolipoyllysine-residue acetyltransferase): VOLCADRAFT_79498, VOLCADRAFT_80947.
  Alternative to steps 1-3: Pyruvate => Acetyl-CoA. Pyruvate + CoA + NAD+ <=> Acetyl-CoA + CO2 + NADH + H+ (R00209, EC 1.2.1.104). Catalysed by pyruvate dehydrogenase E1 component subunit alpha: VOLCADRAFT_104783, VOLCADRAFT_68179; pyruvate dehydrogenase E1 component subunit beta: VOLCADRAFT_108817, VOLCADRAFT_77470, VOLCADRAFT_83989; dihydrolipoyl dehydrogenase: dld2 (VOLCADRAFT_83716), dld1 (VOLCADRAFT_95813); pyruvate dehydrogenase E2 component (dihydrolipoyllysine-residue acetyltransferase): VOLCADRAFT_79498, VOLCADRAFT_80947.
(4) Enzyme N6-(dihydrolipoyl)lysine <=> Enzyme N6-(lipoyl)lysine. Enzyme N6-(dihydrolipoyl)lysine + NAD+ <=> Enzyme N6-(lipoyl)lysine + NADH + H+ (R07618, EC 1.8.1.4). Catalysed by dihydrolipoyl dehydrogenase: dld2, dld1.

## Further reactions
  Oxaloacetate <=> (S)-Malate. (S)-Malate + NAD+ <=> Oxaloacetate + NADH + H+ (R00342, EC 1.1.1.37). Catalysed by malate dehydrogenase: VOLCADRAFT_109769; malate dehydrogenase: mdh3 (VOLCADRAFT_75816), mdh1 (VOLCADRAFT_77493), mdh2 (VOLCADRAFT_82979).
  Phosphoenolpyruvate => Pyruvate. ATP + Pyruvate <=> ADP + Phosphoenolpyruvate (R00200, EC 2.7.1.40). Catalysed by pyruvate kinase: pyk2 (VOLCADRAFT_41359), pyk1 (VOLCADRAFT_68572), pyk3 (VOLCADRAFT_82954), pyk4 (VOLCADRAFT_84504).
  Acetyl phosphate => Acetate. Acetyl phosphate + H2O <=> Acetate + Orthophosphate (R00317, EC 3.6.1.7). Catalysed by acylphosphatase: VOLCADRAFT_66220.
  Acetate <=> Acetyl adenylate. ATP + Acetate <=> Diphosphate + Acetyl adenylate (R00316, EC 6.2.1.1). Catalysed by acetyl-CoA synthetase: acs2 (VOLCADRAFT_103924), acs1 (VOLCADRAFT_58278), acs3 (VOLCADRAFT_61585).
  Acetyl adenylate <=> Acetyl-CoA. Acetyl adenylate + CoA <=> AMP + Acetyl-CoA (R00236, EC 6.2.1.1). Catalysed by acetyl-CoA synthetase: acs2, acs1, acs3.
  Acetyl-CoA => Acetoacetyl-CoA. 2 Acetyl-CoA <=> CoA + Acetoacetyl-CoA (R00238, EC 2.3.1.9). Catalysed by acetyl-CoA C-acetyltransferase: VOLCADRAFT_105267, VOLCADRAFT_75176, VOLCADRAFT_81647, VOLCADRAFT_84837, VOLCADRAFT_84843.
  Acetyl-CoA => (S)-Malate. (S)-Malate + CoA <=> Acetyl-CoA + H2O + Glyoxylate (R00472, EC 2.3.3.9). Catalysed by malate synthase: VOLCADRAFT_109454.
  Pyruvate => Oxaloacetate. ATP + Pyruvate + HCO3- <=> ADP + Orthophosphate + Oxaloacetate (R00344, EC 6.4.1.1). Catalysed by pyruvate carboxylase: pyc1 (VOLCADRAFT_102707).
  Acetyl-CoA => Malonyl-CoA. ATP + Acetyl-CoA + HCO3- <=> ADP + Orthophosphate + Malonyl-CoA (R00742, EC 6.4.1.2). Catalysed by acetyl-CoA carboxylase, biotin carboxylase subunit: VOLCADRAFT_77540; acetyl-CoA carboxylase carboxyl transferase subunit alpha: VOLCADRAFT_120546; acetyl-CoA carboxylase carboxyl transferase subunit beta: VOLCADRAFT_82311; acetyl-CoA carboxylase biotin carboxyl carrier protein: VOLCADRAFT_81953; acetyl-CoA carboxylase / biotin carboxylase 1: VOLCADRAFT_106840.
  Acetyl-CoA => alpha-Isopropylmalate. alpha-Isopropylmalate + CoA <=> Acetyl-CoA + 3-Methyl-2-oxobutanoic acid + H2O (R01213, EC 2.3.3.13). Catalysed by 2-isopropylmalate synthase: VOLCADRAFT_78720.
  (R)-Lactate => Pyruvate. (R)-Lactate + Acceptor <=> Pyruvate + Reduced acceptor (R00297, EC 1.1.99.6). Catalysed by D-lactate dehydrogenase: VOLCADRAFT_103047.
  Oxaloacetate <=> Phosphoenolpyruvate. ATP + Oxaloacetate <=> ADP + Phosphoenolpyruvate + CO2 (R00341, EC 4.1.1.49). Catalysed by phosphoenolpyruvate carboxykinase (ATP): pck4 (VOLCADRAFT_106350), pck1 (VOLCADRAFT_61316), pck2 (VOLCADRAFT_71551), pck3 (VOLCADRAFT_81482).
  Phosphoenolpyruvate => Pyruvate. Nucleoside triphosphate + Pyruvate <=> NDP + Phosphoenolpyruvate (R02320, EC 2.7.1.40). Catalysed by pyruvate kinase: pyk2, pyk1, pyk3, pyk4.
  (S)-Malate <=> Fumarate. (S)-Malate <=> Fumarate + H2O (R01082, EC 4.2.1.2). Catalysed by fumarate hydratase, class I: fum1 (VOLCADRAFT_77105); fumarate hydratase, class II: fum2 (VOLCADRAFT_62042).
  Ethanol <=> Acetaldehyde. Ethanol + NADP+ <=> Acetaldehyde + NADPH + H+ (R00746, EC 1.1.1.2). Catalysed by alcohol dehydrogenase (NADP+): VOLCADRAFT_92170.
  Acetaldehyde <=> Acetate. Acetaldehyde + NAD+ + H2O <=> Acetate + NADH + H+ (R00710, EC 1.2.1.3). Catalysed by aldehyde dehydrogenase (NAD+): VOLCADRAFT_73567.
  Ethanol <=> Acetaldehyde. Ethanol + NAD+ <=> Acetaldehyde + NADH + H+ (R00754, EC 1.1.1.1). Catalysed by S-(hydroxymethyl)glutathione dehydrogenase / alcohol dehydrogenase: VOLCADRAFT_82410.
  (R)-S-Lactoylglutathione => (R)-Lactate. (R)-S-Lactoylglutathione + H2O <=> Glutathione + (R)-Lactate (R01736, EC 3.1.2.6). Catalysed by hydroxyacylglutathione hydrolase: VOLCADRAFT_74188.
  (R)-S-Lactoylglutathione <=> Methylglyoxal. (R)-S-Lactoylglutathione <=> Glutathione + Methylglyoxal (R02530, EC 4.4.1.5). Catalysed by lactoylglutathione lyase: VOLCADRAFT_97568.

## Compounds on the reference map, across all species
Pyruvate; Acetyl-CoA; Acetate; Oxaloacetate; Succinate; Formate; Thiamin diphosphate; Phosphoenolpyruvate; Malonyl-CoA; Acetaldehyde; Fumarate; (S)-Malate; (S)-Lactate; Acetyl phosphate; (R)-Lactate; Acetoacetyl-CoA; (S)-Lactaldehyde; Ethanol; Methylglyoxal; (R)-Lactaldehyde; (R)-2-Hydroxybutane-1,2,4-tricarboxylate; (R)-2-Ethylmalate; alpha-Isopropylmalate; Acetylenedicarboxylate; (R)-S-Lactoylglutathione; 2-Hydroxyethylenedicarboxylate; 2-(alpha-Hydroxyethyl)thiamine diphosphate; Acetyl adenylate; 2-Propylmalate; Enzyme N6-(lipoyl)lysine; Enzyme N6-(dihydrolipoyl)lysine; [Dihydrolipoyllysine-residue acetyltransferase] S-acetyldihydrolipoyllysine

The pathway described above: Pyruvate metabolism - Volvox carteri f. nagariensis
KEGG pathway vcn00620
Class: Metabolism > Carbohydrate metabolism

## Modules complete in this genome
  C4-dicarboxylic acid cycle, NADP - malic enzyme type (M00172)
  CAM (Crassulacean acid metabolism), dark (M00168)
  Pyruvate oxidation, pyruvate => acetyl-CoA (M00307)
  CAM (Crassulacean acid metabolism), light (M00169)

## Related pathways
  Glycolysis / Gluconeogenesis; Citrate cycle (TCA cycle); Fatty acid biosynthesis; Alanine, aspartate and glutamate metabolism; Glycine, serine and threonine metabolism; Valine, leucine and isoleucine biosynthesis; Lysine biosynthesis; Glyoxylate and dicarboxylate metabolism; Propanoate metabolism; Butanoate metabolism; Nicotinate and nicotinamide metabolism
